Organism: Nocardia brasiliensis ATCC 700358. Proteins placed by automatic annotation (unreviewed entries).

Member: UDP-glucose 4-epimerase (EC 5.1.3.2). Genes: O3I_029670 (K0EVR7)
  UDP-alpha-D-glucose = UDP-alpha-D-galactose [RHEA:22168]

Pathway: galactose metabolism (carbohydrate metabolism) in Nocardia brasiliensis ATCC 700358.
